# ABC transporters - Methanosalsum zhilinae
KEGG pathway mzh02010
Organism: Methanosalsum zhilinae (Prokaryotes > Archaea > Methanobacteriota > Methanosalsum)
Projected from a reference pathway through KEGG orthologs, so not all of it need apply to this organism.
Class: Environmental Information Processing > Membrane transport

[Interactions and regulation (reference wiring, genes placed by orthology)]
- Orthophosphate is linked to the complex of Mzhil_0517 [pstB] + Mzhil_0516 [pstA] + Mzhil_0514 [pstS]/Mzhil_1462 [pstS] (relation type not given).
- Tungstate is linked to the complex of Mzhil_1782 [tupC] + Mzhil_1781 [tupB] + Mzhil_1780 [tupA] (relation type not given).
- Alkanesulfonate is linked to the complex of Mzhil_0278 [ssuB] + Mzhil_0277 [ssuC] + Mzhil_0276 [ssuA] (relation type not given).
- Lipo-oligosaccharide is linked to Mzhil_1959 [nodJ] (relation type not given).
- Lipoprotein is linked to the complex of Mzhil_0706 [lolD]/Mzhil_0983 [lolD] + Mzhil_0398 [lolC_E_F] group (Mzhil_0398 [lolC_E_F], Mzhil_0399 [lolC_E_F], Mzhil_0981 [lolC_E_F], Mzhil_0984 [lolC_E_F]) + Mzhil_0398 [lolC_E_F] group (relation type not given).
- Heme is linked to the complex of Mzhil_0519 [ccmA] + Mzhil_0520 [ccmB] + Mzhil_0521 [ccmC] (relation type not given).
- Betaine/Choline/L-Proline is linked to the complex of Mzhil_1712 [proV] + Mzhil_1711 [proW] + Mzhil_1286 [proX]/Mzhil_1709 [proX]/Mzhil_1710 [proX] (relation type not given).
- Zinc cation is linked to the complex of Mzhil_1466 [znuC] + Mzhil_1465 [znuB] (relation type not given).
- Cobalt ion is linked to the complex of Mzhil_1938 [cbiQ] + Mzhil_1350 [cbiM]/Mzhil_1936 [cbiM] + Mzhil_1934 [cbiO] (relation type not given).
- Nickel is linked to the complex of Mzhil_1938 [cbiQ] + Mzhil_1350 [cbiM]/Mzhil_1936 [cbiM] + Mzhil_1934 [cbiO] + Mzhil_0224 [cbiK] (relation type not given).
- Biotin is linked to Mzhil_0158 [bioY] (relation type not given).
- Biotin is linked to the complex of Mzhil_0155 [ecfT] + Mzhil_0157 [ecfA1] + Mzhil_0158 [bioY] + Mzhil_0156 [ecfA2] (relation type not given).

[Genes]
- Mzhil_1780: extracellular solute-binding protein family 1 [K05772]
- Mzhil_1781: binding-protein-dependent transport systems inner membrane component [K05773]
- Mzhil_1782: ABC transporter related protein [K06857; EC 7.3.2.6]
- Mzhil_0276: aliphatic sulfonates family ABC transporter, periplasmic ligand-binding protein [K15553]
- Mzhil_0277: binding-protein-dependent transport systems inner membrane component [K15554]
- Mzhil_0278: ABC transporter related protein [K15555; EC 7.6.2.14]
- Mzhil_1286: Substrate-binding region of ABC-type glycine betaine transport system [K02002]
- Mzhil_1709: Substrate-binding region of ABC-type glycine betaine transport system [K02002]
- Mzhil_1710: Substrate-binding region of ABC-type glycine betaine transport system [K02002]
- Mzhil_1711: binding-protein-dependent transport systems inner membrane component [K02001]
- Mzhil_1712: glycine betaine/L-proline ABC transporter, ATPase subunit [K02000; EC 7.6.2.9]
- Mzhil_0514: phosphate binding protein [K02040]
- Mzhil_1462: phosphate binding protein [K02040]
- Mzhil_0516: phosphate ABC transporter, inner membrane subunit PstA [K02038]
- Mzhil_0517: phosphate ABC transporter, ATPase subunit [K02036; EC 7.3.2.1]
- Mzhil_1465: ABC-3 protein [K09816]
- Mzhil_1466: ABC transporter related protein [K09817; EC 7.2.2.20]
- Mzhil_1350: cobalamin (vitamin B12) biosynthesis CbiM protein [K02007]
- Mzhil_1936: cobalamin (vitamin B12) biosynthesis CbiM protein [K02007]
- Mzhil_1938: cobalt ABC transporter, inner membrane subunit CbiQ [K02008]
- Mzhil_1934: cobalt ABC transporter, ATPase subunit [K02006]
- Mzhil_0224: Nickel transport complex, NikM subunit, transmembrane [K10094]
- Mzhil_1937: hypothetical protein [K16915]
- Mzhil_0158: BioY protein [K03523]
- Mzhil_0155: cobalt transport protein [K16785]
- Mzhil_0157: ABC transporter related protein [K16786; EC 7.-.-.-]
- Mzhil_0156: ABC-type cobalamin/Fe3+-siderophores transport systems ATPase component [K16787; EC 7.-.-.-]
- Mzhil_1959: ABC-2 type transporter [K09694]
- Mzhil_0398: protein of unknown function DUF214 [K09808]
- Mzhil_0399: protein of unknown function DUF214 [K09808]
- Mzhil_0981: protein of unknown function DUF214 [K09808]
- Mzhil_0984: protein of unknown function DUF214 [K09808]
- Mzhil_0706: ABC transporter related protein [K09810; EC 7.6.2.-]
- Mzhil_0983: ABC transporter related protein [K09810; EC 7.6.2.-]
- Mzhil_0521: cytochrome c assembly protein [K02195]
- Mzhil_0520: cytochrome c-type biogenesis protein CcmB [K02194]
- Mzhil_0519: ABC transporter related protein [K02193; EC 7.6.2.5]
